Propanoate metabolism - Nocardioides renjunii
KEGG pathway nrn00640
Organism: Nocardioides renjunii (Prokaryotes > Bacteria > Actinomycetota > Nocardioides)
Genes are placed on KEGG's reference pathway by orthology. The organism may not use every step.
Only part of this genome's gene assignments is listed here.
Class: Metabolism > Carbohydrate metabolism

## Reactions
Propanoyl-CoA <=> Propenoyl-CoA. Propanoyl-CoA + Oxygen <=> Propenoyl-CoA + Hydrogen peroxide (R12356, EC 1.3.3.6). Catalysed by acyl-CoA oxidase: SHK17_02290.
Propenoyl-CoA <=> 3-Hydroxypropionyl-CoA. 3-Hydroxypropionyl-CoA <=> Propenoyl-CoA + H2O (R03045, EC 4.2.1.17). Catalysed by 3-hydroxyacyl-CoA dehydrogenase / enoyl-CoA hydratase / 3-hydroxybutyryl-CoA epimerase: SHK17_20180.
3-Oxopropanoate => Acetyl-CoA. 3-Oxopropanoate + CoA + NAD+ <=> Acetyl-CoA + CO2 + NADH + H+ (R00705, EC 1.2.1.18, 1.2.1.27). Catalysed by malonate-semialdehyde dehydrogenase (acetylating) / methylmalonate-semialdehyde dehydrogenase: SHK17_00730.
3-Oxopropanoate => Acetyl-CoA. 3-Oxopropanoate + CoA + NADP+ <=> Acetyl-CoA + CO2 + NADPH + H+ (R00706, EC 1.2.1.18). Catalysed by malonate-semialdehyde dehydrogenase (acetylating) / methylmalonate-semialdehyde dehydrogenase: SHK17_00730.
(S)-Methylmalonyl-CoA <=> (R)-Methylmalonyl-CoA. (R)-Methylmalonyl-CoA <=> (S)-Methylmalonyl-CoA (R02765, EC 5.1.99.1). Catalysed by methylmalonyl-CoA/ethylmalonyl-CoA epimerase: mce (SHK17_06900).
(Z)-But-2-ene-1,2,3-tricarboxylate <=> (2S,3R)-3-Hydroxybutane-1,2,3-tricarboxylate. (2S,3R)-3-Hydroxybutane-1,2,3-tricarboxylate <=> (Z)-But-2-ene-1,2,3-tricarboxylate + H2O (R04425, EC 4.2.1.99). Catalysed by aconitate hydratase A / 2-methylisocitrate dehydratase: SHK17_09545.
Propanoyl-CoA <=> Propionyladenylate. Propionyladenylate + CoA <=> AMP + Propanoyl-CoA (R00926, EC 6.2.1.1). Catalysed by acetyl-CoA synthetase: acs (SHK17_01485).
Propionyladenylate <=> Propanoate. ATP + Propanoate <=> Diphosphate + Propionyladenylate (R01354, EC 6.2.1.1). Catalysed by acetyl-CoA synthetase: acs.
Propanoyl phosphate <=> Propanoyl-CoA. Propanoyl-CoA + Orthophosphate <=> Propanoyl phosphate + CoA (R00921, EC 2.3.1.8). Catalysed by phosphate acetyltransferase: pta (SHK17_08335).
Thiamin diphosphate + 2-Oxobutanoate => 2-(alpha-Hydroxypropyl)thiamine diphosphate. 2-Oxobutanoate + Thiamin diphosphate <=> 2-(alpha-Hydroxypropyl)thiamine diphosphate + CO2 (R10996, EC 1.2.4.4). Catalysed by 2-oxoisovalerate dehydrogenase E1 component subunit alpha: pdhA (SHK17_19885); 2-oxoisovalerate dehydrogenase E1 component subunit beta: SHK17_19880.
2-(alpha-Hydroxypropyl)thiamine diphosphate + Enzyme N6-(lipoyl)lysine <=> Enzyme N6-(S-propyldihydrolipoyl)lysine + Thiamin diphosphate (R10997, EC 1.2.4.4). Catalysed by 2-oxoisovalerate dehydrogenase E1 component subunit alpha: pdhA; 2-oxoisovalerate dehydrogenase E1 component subunit beta: SHK17_19880.
Enzyme N6-(S-propyldihydrolipoyl)lysine => Enzyme N6-(dihydrolipoyl)lysine + Propanoyl-CoA. Propanoyl-CoA + Enzyme N6-(dihydrolipoyl)lysine <=> CoA + Enzyme N6-(S-propyldihydrolipoyl)lysine (R10998, EC 2.3.1.168). Catalysed by 2-oxoisovalerate dehydrogenase E2 component (dihydrolipoyl transacylase): SHK17_19875.
Enzyme N6-(dihydrolipoyl)lysine => Enzyme N6-(lipoyl)lysine. Enzyme N6-(dihydrolipoyl)lysine + NAD+ <=> Enzyme N6-(lipoyl)lysine + NADH + H+ (R07618, EC 1.8.1.4). Catalysed by dihydrolipoyl dehydrogenase: lpdA (SHK17_05135), lpdA (SHK17_08530).
beta-Alanine <=> 3-Oxopropanoate. beta-Alanine + 2-Oxoglutarate <=> 3-Oxopropanoate + L-Glutamate (R00908, EC 2.6.1.19). Catalysed by 4-aminobutyrate aminotransferase / (S)-3-amino-2-methylpropionate transaminase / 5-aminovalerate transaminase: gabT (SHK17_03870).
(S)-Methylmalonate semialdehyde => Propanoyl-CoA. (S)-Methylmalonate semialdehyde + CoA + NAD+ <=> Propanoyl-CoA + CO2 + NADH + H+ (R00935, EC 1.2.1.27). Catalysed by malonate-semialdehyde dehydrogenase (acetylating) / methylmalonate-semialdehyde dehydrogenase: SHK17_00730.
Succinate <=> Succinyl-CoA. ATP + Succinate + CoA <=> ADP + Orthophosphate + Succinyl-CoA (R00405, EC 6.2.1.5). Catalysed by succinyl-CoA synthetase alpha subunit: sucD (SHK17_04775); succinyl-CoA synthetase beta subunit: sucC (SHK17_04770).
